L-valine degradation in Streptomyces dysideae

Class: Amino-acid degradation. Proteins placed by automatic annotation (unreviewed entries).

Member: valine dehydrogenase (NAD(+)) (EC 1.4.1.23). Genes: AQJ91_18500 (A0A101UZP1)
  L-valine + NAD(+) + H2O = 3-methyl-2-oxobutanoate + NH4(+) + NADH + H(+) [RHEA:30763]
